One carbon pool by folate - Acinetobacter equi
KEGG pathway aei00670
Organism: Acinetobacter equi (Prokaryotes > Bacteria > other Gammaproteobacteria > Acinetobacter)
Derived from the reference map by orthology, which does not show that the pathway is active here.
Only part of this genome's gene assignments is listed here.
Class: Metabolism > Metabolism of cofactors and vitamins

## C1-unit interconversion, prokaryotes (module M00140, partly present)
1. Tetrahydrofolate <=> 5,10-Methylenetetrahydrofolate. 5,10-Methylenetetrahydrofolate + Glycine + H2O <=> Tetrahydrofolate + L-Serine (R00945, EC 2.1.2.1). Catalysed by glycine hydroxymethyltransferase: glyA (AOY20_08825).
2. 5,10-Methylenetetrahydrofolate <=> 5,10-Methenyltetrahydrofolate. 5,10-Methylenetetrahydrofolate + NADP+ <=> 5,10-Methenyltetrahydrofolate + NADPH (R01220, EC 1.5.1.5). Catalysed by methylenetetrahydrofolate dehydrogenase (NADP+) / methenyltetrahydrofolate cyclohydrolase: AOY20_00175.
3. 5,10-Methenyltetrahydrofolate <=> 10-Formyltetrahydrofolate. 5,10-Methenyltetrahydrofolate + H2O <=> 10-Formyltetrahydrofolate + H+ (R01655, EC 3.5.4.9). Catalysed by methylenetetrahydrofolate dehydrogenase (NADP+) / methenyltetrahydrofolate cyclohydrolase: AOY20_00175.
4. 10-Formyltetrahydrofolate <=> Tetrahydrofolate. Reaction R00943.

## Methionine degradation (module M00035, partly present)
1. L-Methionine => S-Adenosyl-L-methionine. Orthophosphate + Diphosphate + S-Adenosyl-L-methionine <=> ATP + L-Methionine + H2O (R00177, EC 2.5.1.6). Catalysed by S-adenosylmethionine synthetase: AOY20_12085.
2. S-Adenosyl-L-methionine => S-Adenosyl-L-homocysteine. Reaction R04858.
3. S-Adenosyl-L-homocysteine => L-Homocysteine. S-Adenosyl-L-homocysteine + H2O <=> Adenosine + L-Homocysteine (R00192, EC 3.13.2.1). Catalysed by adenosylhomocysteinase: AOY20_13305.
4. L-Serine + L-Homocysteine => L-Cystathionine. Reaction R01290.

## Further reactions
* 5-Methyltetrahydrofolate <=> Tetrahydrofolate. 5-Methyltetrahydrofolate + L-Homocysteine <=> Tetrahydrofolate + L-Methionine (R00946, EC 2.1.1.13). Catalysed by 5-methyltetrahydrofolate--homocysteine methyltransferase: AOY20_14075.
* 5,10-Methylenetetrahydrofolate <=> Dihydrofolate. dUMP + 5,10-Methylenetetrahydrofolate <=> Dihydrofolate + dTMP (R02101, EC 2.1.1.45). Catalysed by thymidylate synthase: AOY20_05765.
* Dihydrofolate <=> Tetrahydrofolate. Tetrahydrofolate + NAD+ <=> Dihydrofolate + NADH + H+ (R00936, EC 1.5.1.3). Catalysed by dihydrofolate reductase: AOY20_05760.
* Dihydrofolate <=> Tetrahydrofolate. Tetrahydrofolate + NADP+ <=> Dihydrofolate + NADPH + H+ (R00939, EC 1.5.1.3). Catalysed by dihydrofolate reductase: AOY20_05760.
* 5,10-Methylenetetrahydrofolate => 5-Methyltetrahydrofolate. 5-Methyltetrahydrofolate + NAD+ <=> 5,10-Methylenetetrahydrofolate + NADH + H+ (R07168, EC 1.5.1.54). Catalysed by methylenetetrahydrofolate reductase (NADH): AOY20_13310.
* Folinic acid => 5,10-Methenyltetrahydrofolate. ATP + Folinic acid + H+ <=> ADP + Orthophosphate + 5,10-Methenyltetrahydrofolate (R02301, EC 6.3.3.2). Catalysed by 5-formyltetrahydrofolate cyclo-ligase: AOY20_08380.
* 5,10-Methenyltetrahydrofolate => Tetrahydrofolate. 5'-Phosphoribosylglycinamide + 5,10-Methenyltetrahydrofolate + H2O <=> 5'-Phosphoribosyl-N-formylglycinamide + Tetrahydrofolate (R04326, EC 2.1.2.2). Catalysed by phosphoribosylglycinamide formyltransferase 1: AOY20_13935.
* 10-Formyltetrahydrofolate => Tetrahydrofolate. 10-Formyltetrahydrofolate + H2O <=> Formate + Tetrahydrofolate (R00944, EC 3.5.1.10). Catalysed by formyltetrahydrofolate deformylase: AOY20_05925.
* 10-Formyltetrahydrofolate <=> Tetrahydrofolate. 10-Formyltetrahydrofolate + 5'-Phosphoribosylglycinamide <=> Tetrahydrofolate + 5'-Phosphoribosyl-N-formylglycinamide (R04325, EC 2.1.2.2). Catalysed by phosphoribosylglycinamide formyltransferase 1: AOY20_13935.
* 10-Formyltetrahydrofolate <=> Tetrahydrofolate. 10-Formyltetrahydrofolate + 1-(5'-Phosphoribosyl)-5-amino-4-imidazolecarboxamide <=> Tetrahydrofolate + 1-(5'-Phosphoribosyl)-5-formamido-4-imidazolecarboxamide (R04560, EC 2.1.2.3). Catalysed by phosphoribosylaminoimidazolecarboxamide formyltransferase / IMP cyclohydrolase: purH (AOY20_09875).
* Folate => Tetrahydrofolate. Tetrahydrofolate + 2 NAD+ <=> Folate + 2 NADH + 2 H+ (R00937, EC 1.5.1.3). Catalysed by dihydrofolate reductase: AOY20_05760.
* Folate => Tetrahydrofolate. Tetrahydrofolate + 2 NADP+ <=> Folate + 2 NADPH + 2 H+ (R00940, EC 1.5.1.3). Catalysed by dihydrofolate reductase: AOY20_05760.
* Folate <=> Dihydrofolate. Dihydrofolate + NAD+ <=> Folate + NADH + H+ (R02235, EC 1.5.1.3). Catalysed by dihydrofolate reductase: AOY20_05760.
* Folate <=> Dihydrofolate. Dihydrofolate + NADP+ <=> Folate + NADPH + H+ (R02236, EC 1.5.1.3). Catalysed by dihydrofolate reductase: AOY20_05760.

## Other genes on the map
* AOY20_00560: dihydrolipoamide dehydrogenase [K00382; EC 1.8.1.4]
* AOY20_11700: glycine cleavage system protein H [K02437]
